NAD biosynthesis in Sporolactobacillus terrae DRG1

Genome GCF_004014985.1 (Bacilli); 7 of 9 orthologous groups present.

- NadB, Aspartate oxidase (COG0029; EC 1.4.3.16): C0679_RS02930 (WP_128166182.1, 514 aa)
  L-aspartate + O2 = iminosuccinate + H2O2
- NadA, Quinolinate synthase (COG0379; EC 2.5.1.72): C0679_RS02940 (WP_128166186.1, 366 aa)
  iminosuccinate + dihydroxyacetone phosphate = quinolinate + phosphate + 2 H2O + H(+)
- NadC, Nicotinate-nucleotide pyrophosphorylase (COG0157; EC 2.4.2.19): C0679_RS02935 (WP_128166184.1, 280 aa)
  nicotinate beta-D-ribonucleotide + CO2 + diphosphate = quinolinate + 5-phospho-alpha-D-ribose 1-diphosphate + 2 H(+)
- PncB, Nicotinate phosphoribosyltransferase (COG1488; EC 6.3.4.21): C0679_RS08865 (WP_028976477.1, 490 aa)
  5-phospho-alpha-D-ribose 1-diphosphate + nicotinate + ATP + H2O = nicotinate beta-D-ribonucleotide + ADP + phosphate + diphosphate
- NadD, Nicotinate mononucleotide adenylyltransferase (COG1057; EC 2.7.7.18): C0679_RS09430 (WP_128166780.1, 193 aa)
  nicotinate beta-D-ribonucleotide + ATP + H(+) = deamido-NAD(+) + diphosphate
- NadE, NAD+ synthase (COG0171; EC 6.3.1.5): C0679_RS07470 (WP_037581241.1, 640 aa)
  deamido-NAD(+) + NH4(+) + ATP = AMP + diphosphate + NAD(+) + H(+)
- PncC, Nicotinamide mononucleotide deamidase (COG1546; EC 3.5.1.42): C0679_RS06895 (WP_028975733.1, 415 aa)
  beta-nicotinamide D-ribonucleotide + H2O = nicotinate beta-D-ribonucleotide + NH4(+)
Not found in this genome: NadR (COG1056), NadR3 (COG3172)
